Arginine and proline metabolism - Glaciimonas sp. PAMC28666
KEGG pathway glc00330
Organism: Glaciimonas sp. PAMC28666 (Prokaryotes > Bacteria > Betaproteobacteria > Glaciimonas)
The steps and any description are KEGG's general ones. This genome's genes are matched to them by orthology.
Class: Metabolism > Amino acid metabolism

## Proline biosynthesis, glutamate => proline (module M00015, complete in this genome)
1) L-Glutamate => L-Glutamyl 5-phosphate. ATP + L-Glutamate <=> ADP + L-Glutamyl 5-phosphate (R00239, EC 2.7.2.11). Catalysed by glutamate 5-kinase: JQN73_10610.
2) L-Glutamyl 5-phosphate => L-Glutamate 5-semialdehyde. L-Glutamate 5-semialdehyde + Orthophosphate + NADP+ <=> L-Glutamyl 5-phosphate + NADPH + H+ (R03313, EC 1.2.1.41). Catalysed by glutamate-5-semialdehyde dehydrogenase: JQN73_10745.
3) L-Glutamate 5-semialdehyde <=> (S)-1-Pyrroline-5-carboxylate. L-Glutamate 5-semialdehyde <=> (S)-1-Pyrroline-5-carboxylate + H2O (R03314). Non-enzymatic.
4) (S)-1-Pyrroline-5-carboxylate <=> L-Proline. L-Proline + NADP+ <=> (S)-1-Pyrroline-5-carboxylate + NADPH + H+ (R01251, EC 1.5.1.2). Catalysed by pyrroline-5-carboxylate reductase: JQN73_12070.

## Proline degradation, proline => glutamate (module M00970, complete in this genome)
1) L-Proline => (S)-1-Pyrroline-5-carboxylate. L-Proline + Quinone <=> (S)-1-Pyrroline-5-carboxylate + Hydroquinone (R01253, EC 1.5.5.2). Catalysed by RHH-type transcriptional regulator, proline utilization regulon repressor / proline dehydrogenase / delta 1-pyrroline-5-carboxylate dehydrogenase: putA (JQN73_08655).
2) (S)-1-Pyrroline-5-carboxylate <=> L-Glutamate 5-semialdehyde. L-Glutamate 5-semialdehyde <=> (S)-1-Pyrroline-5-carboxylate + H2O (R03314). Non-enzymatic.
3) L-Glutamate 5-semialdehyde => L-Glutamate. L-Glutamate 5-semialdehyde + NADP+ + H2O <=> L-Glutamate + NADPH + H+ (R13148, EC 1.2.1.88). Catalysed by RHH-type transcriptional regulator, proline utilization regulon repressor / proline dehydrogenase / delta 1-pyrroline-5-carboxylate dehydrogenase: putA.

## Proline metabolism (module M00972, partly present)
1) L-Ornithine <=> L-Glutamate 5-semialdehyde. L-Ornithine + 2-Oxoglutarate <=> L-Glutamate 5-semialdehyde + L-Glutamate (R00667, EC 2.6.1.13). Catalysed by ornithine--oxo-acid transaminase: rocD (JQN73_07765).
2) L-Glutamate 5-semialdehyde <=> (S)-1-Pyrroline-5-carboxylate. L-Glutamate 5-semialdehyde <=> (S)-1-Pyrroline-5-carboxylate + H2O (R03314). Non-enzymatic.
3) (S)-1-Pyrroline-5-carboxylate <=> L-Proline. L-Proline + NAD+ <=> (S)-1-Pyrroline-5-carboxylate + NADH + H+ (R01248, EC 1.5.1.2). Catalysed by pyrroline-5-carboxylate reductase: JQN73_12070. Alternatively: Reaction R01251 (JQN73_12070), as in step 4 of module M00015.
4) L-Proline => (S)-1-Pyrroline-5-carboxylate. Reaction R01253 (putA), as in step 1 of module M00970.

## Polyamine biosynthesis, arginine => agmatine => putrescine => spermidine (module M00133, partly present)
1) L-Arginine => Agmatine. L-Arginine <=> Agmatine + CO2 (R00566, EC 4.1.1.19). Catalysed by arginine decarboxylase: JQN73_03800.
2) Agmatine => Putrescine. Reaction R01157. No gene is listed for this step.
3) New starting compound: S-Adenosyl-L-methionine => S-Adenosylmethioninamine. S-Adenosyl-L-methionine + H+ <=> S-Adenosylmethioninamine + CO2 (R00178, EC 4.1.1.50). Catalysed by S-adenosylmethionine decarboxylase: JQN73_07605.
4) S-Adenosylmethioninamine + Putrescine => Spermidine. S-Adenosylmethioninamine + Putrescine <=> 5'-Methylthioadenosine + Spermidine (R01920, EC 2.5.1.16). Catalysed by spermidine synthase: JQN73_08430.

## Further reactions
  L-Arginine => L-Ornithine. L-Arginine + 2 H2O <=> L-Ornithine + CO2 + 2 Ammonia (R13308, EC 3.5.3.27). Catalysed by arginine dihydrolase: JQN73_07760.
  Putrescine => N-Acetylputrescine. Acetyl-CoA + Putrescine <=> CoA + N-Acetylputrescine (R01154, EC 2.3.1.57). Catalysed by diamine N-acetyltransferase: speG (JQN73_13715).
  Creatinine => N-Methylhydantoin. Creatinine + H2O <=> N-Methylhydantoin + Ammonia (R02922, EC 3.5.4.21). Catalysed by cytosine/creatinine deaminase: JQN73_03210.
  L-Glutamate 5-semialdehyde => L-Glutamate. L-Glutamate 5-semialdehyde + NAD+ + H2O <=> L-Glutamate + NADH + H+ (R00245, EC 1.2.1.88). Catalysed by RHH-type transcriptional regulator, proline utilization regulon repressor / proline dehydrogenase / delta 1-pyrroline-5-carboxylate dehydrogenase: putA.
  (S)-1-Pyrroline-5-carboxylate => L-Glutamate. (S)-1-Pyrroline-5-carboxylate + NAD+ + 2 H2O <=> L-Glutamate + NADH + H+ (R00707, EC 1.2.1.88). Catalysed by RHH-type transcriptional regulator, proline utilization regulon repressor / proline dehydrogenase / delta 1-pyrroline-5-carboxylate dehydrogenase: putA.
  L-Proline => Hydroxyproline. L-Proline + 2-Oxoglutarate + Oxygen <=> Hydroxyproline + Succinate + CO2 (R01252, EC 1.14.11.2). Catalysed by prolyl 4-hydroxylase: JQN73_20260.
  L-1-Pyrroline-3-hydroxy-5-carboxylate => Hydroxyproline. Hydroxyproline + NAD+ <=> L-1-Pyrroline-3-hydroxy-5-carboxylate + NADH + H+ (R03291, EC 1.5.1.2). Catalysed by pyrroline-5-carboxylate reductase: JQN73_12070.
  L-1-Pyrroline-3-hydroxy-5-carboxylate => Hydroxyproline. Hydroxyproline + NADP+ <=> L-1-Pyrroline-3-hydroxy-5-carboxylate + NADPH + H+ (R03293, EC 1.5.1.2). Catalysed by pyrroline-5-carboxylate reductase: JQN73_12070.
  L-4-Hydroxyglutamate semialdehyde => L-erythro-4-Hydroxyglutamate. L-erythro-4-Hydroxyglutamate + NADH + H+ <=> L-4-Hydroxyglutamate semialdehyde + NAD+ + H2O (R05051, EC 1.2.1.88). Catalysed by RHH-type transcriptional regulator, proline utilization regulon repressor / proline dehydrogenase / delta 1-pyrroline-5-carboxylate dehydrogenase: putA.
  L-erythro-4-Hydroxyglutamate => (4R)-4-Hydroxy-2-oxoglutarate. D-Aspartate + (4R)-4-Hydroxy-2-oxoglutarate <=> Oxaloacetate + L-erythro-4-Hydroxyglutamate (R05053, EC 2.6.1.21). Catalysed by D-alanine transaminase: JQN73_07835.
  L-1-Pyrroline-3-hydroxy-5-carboxylate => L-erythro-4-Hydroxyglutamate. L-1-Pyrroline-3-hydroxy-5-carboxylate + NAD+ + 2 H2O <=> L-erythro-4-Hydroxyglutamate + NADH + H+ (R04444, EC 1.2.1.88). Catalysed by RHH-type transcriptional regulator, proline utilization regulon repressor / proline dehydrogenase / delta 1-pyrroline-5-carboxylate dehydrogenase: putA.
  L-1-Pyrroline-3-hydroxy-5-carboxylate => L-erythro-4-Hydroxyglutamate. L-1-Pyrroline-3-hydroxy-5-carboxylate + NADP+ + 2 H2O <=> L-erythro-4-Hydroxyglutamate + NADPH + H+ (R04445, EC 1.2.1.88). Catalysed by RHH-type transcriptional regulator, proline utilization regulon repressor / proline dehydrogenase / delta 1-pyrroline-5-carboxylate dehydrogenase: putA.
  L-Proline <=> D-Proline (R01255, EC 5.1.1.4). Catalysed by proline racemase: JQN73_04590.
  1-Pyrroline-2-carboxylate => L-Proline. L-Proline + NAD+ <=> 1-Pyrroline-2-carboxylate + NADH + H+ (R01246, EC 1.5.1.1). Catalysed by 1-piperideine-2-carboxylate/1-pyrroline-2-carboxylate reductase [NAD(P)H]: JQN73_04585.
  1-Pyrroline-2-carboxylate => L-Proline. L-Proline + NADP+ <=> 1-Pyrroline-2-carboxylate + NADPH + H+ (R01249, EC 1.5.1.1). Catalysed by 1-piperideine-2-carboxylate/1-pyrroline-2-carboxylate reductase [NAD(P)H]: JQN73_04585.
  Peptide => L-Proline. Peptide + H2O <=> L-Proline + Peptide (R00135, EC 3.4.11.5). Catalysed by proline iminopeptidase: pip (JQN73_07320).

## Modules complete in this genome
  Proline biosynthesis, glutamate => proline (M00015)
  Proline degradation, proline => glutamate (M00970)
